renal osteodystrophy
Mus musculus, Rat Genome Database disease ontology annotations

Decalcification of bone or abnormal bone development due to chronic KIDNEY DISEASES, in which 1,25-DIHYDROXYVITAMIN D3 synthesis by the kidneys is impaired, leading to reduced negative feedback on PARATHYROID HORMONE. The resulting SECONDARY HYPERPARATHYROIDISM eventually leads to bone disorders.

Identifier: DOID:13068
Synonyms: Chronic kidney disease-mineral and bone disorder; CKD-MBD; renal osteodystrophies; renal rickets
Parent terms: is a rickets; is a secondary hyperparathyroidism; is a kidney disease
Evidence codes: ISO sequence orthology

Genes annotated directly (2):
- Pth (parathyroid hormone): ISO PMID:18480316
- Ccn6 (cellular communication network factor 6): ISO from ClinVar
